Organism: Galdieria sulphuraria
Source: MapMan bin assignment (Mercator4 X4, Ensembl Plants 39)

Genes assigned to this bin (1):
- Gasu_00670 (NADH dehydrogenase (ubiquinone) 1 alpha subcomplex 8)

MapMan bin: Cellular respiration > oxidative phosphorylation > NADH dehydrogenase complex > non-core components > alpha subcomplex > NDUFA8 component
Identifier: 2.4.1.4.1.4
Parent bin: Cellular respiration > oxidative phosphorylation > NADH dehydrogenase complex > non-core components > alpha subcomplex
